A KEGG organism pathway
Organism: Stenotrophomonas rhizophila (Prokaryotes > Bacteria > other Gammaproteobacteria > Stenotrophomonas)
The steps and any description are KEGG's general ones. This genome's genes are matched to them by orthology.

Reaction sequence 1 (genes listed for only part of it):
Step 1: UDP-N-acetyl-alpha-D-glucosamine => UDP-3-O-(3-hydroxytetradecanoyl)-N-acetylglucosamine. (3R)-3-Hydroxytetradecanoyl-[acyl-carrier protein] + UDP-N-acetyl-alpha-D-glucosamine <=> Acyl-carrier protein + UDP-3-O-(3-hydroxytetradecanoyl)-N-acetylglucosamine (R04567, EC 2.3.1.129). Catalysed by UDP-N-acetylglucosamine acyltransferase: BAY15_1374.
Step 2: UDP-3-O-(3-hydroxytetradecanoyl)-N-acetylglucosamine => UDP-3-O-(3-hydroxytetradecanoyl)-D-glucosamine. UDP-3-O-(3-hydroxytetradecanoyl)-N-acetylglucosamine + H2O <=> UDP-3-O-(3-hydroxytetradecanoyl)-D-glucosamine + Acetate (R04587, EC 3.5.1.108). Catalysed by UDP-3-O-[3-hydroxymyristoyl] N-acetylglucosamine deacetylase: BAY15_0809.
Step 3: UDP-3-O-(3-hydroxytetradecanoyl)-D-glucosamine => UDP-2,3-bis(3-hydroxytetradecanoyl)glucosamine. UDP-3-O-(3-hydroxytetradecanoyl)-D-glucosamine + (3R)-3-Hydroxytetradecanoyl-[acyl-carrier protein] <=> UDP-2,3-bis(3-hydroxytetradecanoyl)glucosamine + Acyl-carrier protein (R04550, EC 2.3.1.191). Catalysed by UDP-3-O-[3-hydroxymyristoyl] glucosamine N-acyltransferase: BAY15_1376.
Step 4: UDP-2,3-bis(3-hydroxytetradecanoyl)glucosamine => Lipid X. UDP-2,3-bis(3-hydroxytetradecanoyl)glucosamine + H2O <=> UMP + Lipid X (R04549, EC 3.6.1.54). Catalysed by UDP-2,3-diacylglucosamine hydrolase: BAY15_0986.
Step 5: UDP-2,3-bis(3-hydroxytetradecanoyl)glucosamine + Lipid X => Lipid A disaccharide. UDP-2,3-bis(3-hydroxytetradecanoyl)glucosamine + Lipid X <=> UDP + Lipid A disaccharide (R04606, EC 2.4.1.182). Catalysed by lipid-A-disaccharide synthase: BAY15_1373.
Step 6: Lipid A disaccharide => 2,3,2'3'-Tetrakis(3-hydroxytetradecanoyl)-D-glucosaminyl-1,6-beta-D-glucosamine 1,4'-bisphosphate. ATP + Lipid A disaccharide <=> ADP + 2,3,2'3'-Tetrakis(3-hydroxytetradecanoyl)-D-glucosaminyl-1,6-beta-D-glucosamine 1,4'-bisphosphate (R04657, EC 2.7.1.130). Catalysed by tetraacyldisaccharide 4'-kinase: BAY15_1505.
Step 7: 2,3,2'3'-Tetrakis(3-hydroxytetradecanoyl)-D-glucosaminyl-1,6-beta-D-glucosamine 1,4'-bisphosphate => 3-Deoxy-D-manno-octulosonyl-lipid IV(A). 2,3,2'3'-Tetrakis(3-hydroxytetradecanoyl)-D-glucosaminyl-1,6-beta-D-glucosamine 1,4'-bisphosphate + CMP-3-deoxy-D-manno-octulosonate <=> 3-Deoxy-D-manno-octulosonyl-lipid IV(A) + CMP (R04658, EC 2.4.99.12). Catalysed by 3-deoxy-D-manno-octulosonic-acid transferase: BAY15_3082.
Step 8: 3-Deoxy-D-manno-octulosonyl-lipid IV(A) => KDO2-lipid IVA. 3-Deoxy-D-manno-octulosonyl-lipid IV(A) + CMP-3-deoxy-D-manno-octulosonate <=> KDO2-lipid IVA + CMP (R05074, EC 2.4.99.13). Catalysed by 3-deoxy-D-manno-octulosonic-acid transferase: BAY15_3082.
Step 9: KDO2-lipid IVA => Lauroyl-KDO2-lipid IV(A). Dodecanoyl-[acyl-carrier protein] + KDO2-lipid IVA <=> Lauroyl-KDO2-lipid IV(A) + Acyl-carrier protein (R05146, EC 2.3.1.241). Catalysed by Kdo2-lipid IVA lauroyltransferase/acyltransferase: BAY15_3083, BAY15_3322.
Step 10: Lauroyl-KDO2-lipid IV(A) => KDO2-lipid A. Reaction R05075. No gene is listed for this step.

Further reactions:
- 1-Dephospho-KDO2-lipid A => 1-PEtN-KDO2-lipid A. Phosphatidylethanolamine + 1-Dephospho-KDO2-lipid A <=> Diacylglycerol + 1-PEtN-KDO2-lipid A (R12202, EC 2.7.8.43). Catalysed by lipid A ethanolaminephosphotransferase: BAY15_2754.
- 4'-Dephosphorylated 1-PEtN-KDO-lipid A => H. pylori KDO-lipid A. 4'-Dephosphorylated 1-PEtN-KDO-lipid A + H2O <=> H. pylori KDO-lipid A + (R)-3-(Tetradecanoyloxy)hexadecanoic acid (R12204, EC 3.1.1.-). Catalysed by lipid A 3-O-deacylase: BAY15_3198.
- 3-Deoxy-D-manno-octulosonyl-lipid IV(A) => 4-O-Phospho-alpha-Kdo-(2->6)-lipid IVA. 3-Deoxy-D-manno-octulosonyl-lipid IV(A) + ATP <=> 4-O-Phospho-alpha-Kdo-(2->6)-lipid IVA + ADP (R09767, EC 2.7.1.166). Catalysed by 3-deoxy-D-manno-octulosonic acid kinase: BAY15_1019.
- KDO2-lipid A => KDO2-lipid A 1-(2-aminoethyl diphosphate). Phosphatidylethanolamine + KDO2-lipid A <=> Diacylglycerol + KDO2-lipid A 1-(2-aminoethyl diphosphate) (R11555, EC 2.7.8.43). Catalysed by lipid A ethanolaminephosphotransferase: BAY15_2754.
- KDO2-lipid A 1-(2-aminoethyl diphosphate) => KDO2-lipid A 1,4'-bis(2-aminoethyl diphosphate). Phosphatidylethanolamine + KDO2-lipid A 1-(2-aminoethyl diphosphate) <=> Diacylglycerol + KDO2-lipid A 1,4'-bis(2-aminoethyl diphosphate) (R11557, EC 2.7.8.43). Catalysed by lipid A ethanolaminephosphotransferase: BAY15_2754.
- KDO2-lipid A => 3'-O-Deacylated KDO2-lipid A. KDO2-lipid A + H2O <=> 3'-O-Deacylated KDO2-lipid A + (R)-3-(Tetradecanoyloxy)tetradecanoic acid (R12196, EC 3.1.1.-). Catalysed by lipid A 3-O-deacylase: BAY15_3198.
- KDO2-lipid A => (S)-2-Hydroxymyristate-modified lipid A. KDO2-lipid A + 2-Oxoglutarate + Oxygen <=> (S)-2-Hydroxymyristate-modified lipid A + Succinate + CO2 (R12210, EC 1.14.11.-). Catalysed by beta-hydroxylase: BAY15_3514.
- Octadecanoyl-[acyl-carrier protein] + H. pylori KDO2-lipid IVA <=> Stearoyl-KDO2-lipid IVA + Acyl-carrier protein (R12193, EC 2.3.1.-). Catalysed by Kdo2-lipid IVA lauroyltransferase/acyltransferase: BAY15_3083, BAY15_3322.
- 3-Deoxy-D-manno-octulosonyl-lipid IV(A) + CMP-3-deoxy-D-manno-octulosonate <=> Di[3-deoxy-D-manno-octulosonyl]-lipid IV(A) + CMP (R06285, EC 2.4.99.13). Catalysed by 3-deoxy-D-manno-octulosonic-acid transferase: BAY15_3082.

The pathway described above: Lipopolysaccharide biosynthesis - Stenotrophomonas rhizophila
KEGG pathway srh00540
Class: Metabolism > Glycan biosynthesis and metabolism
